2-Hydroxyglutric Aciduria (D and L Form) (SMP0120659, PW121915)

Organism: Rattus norvegicus
Category: Metabolite Pathway / Disease
Propagated by homology from PW000212

Summary
L-2-Hydroxyglutaric Aciduria (D-2-Hydroxyglutaric Aciduria ) is an autosomal recessive disease caused by a mutation in the L2HGDH gene which codes for L-2-Hydroxygluarate dehydrogenase. A deficiency in this enzyme results in accumulation of L-2-Hydroxyglutaric acid in plasma, spinal fluid, and urine; and L-lysine in plasma and spinal fluid. Symptoms, which present at birth, include ataxia, hypotonia, mental retardation, and seizures. Premature death often results. D-2-Hydroxyglutaric Aciduria is an autosomal recessive disease caused by a mutation in the D2HGDH gene which does for D-2-Hydroxygluarate dehydrogenase. A deficiency in this enzyme results in accumulation of D-2-Hydroxyglutaric acid in plasma, spinal fluid, and urine; oxoglutaric acid in urine; and gabba-aminobutyric acid in spinal fluid. Symptoms, which present at birth, include ataxia, hypotonia, mental retardation, and seizures. Premature death often results.

Reactions and transport
1. NAD + 2 Water + 1-Pyrroline-5-carboxylic acid <=> L-Glutamic acid + NADH; catalysed by Delta-1-pyrroline-5-carboxylate dehydrogenase, mitochondrial (Aldh2); EC 1.2.1.88; in Mitochondrion
2. 5-Phosphoribosylamine + L-Glutamic acid + Pyrophosphate <=> Water + Phosphoribosyl pyrophosphate + L-Glutamine; catalysed by Amidophosphoribosyltransferase (Ppat); EC 2.4.2.14; in Cytoplasm
3. Water + Nicotinic acid adenine dinucleotide + Adenosine triphosphate + L-Glutamine => Adenosine monophosphate + L-Glutamic acid + NAD + Pyrophosphate; catalysed by Glutamine-dependent NAD(+) synthetase (Nadsyn1); EC 6.3.5.1; in Cytoplasm
4. L-Cysteine + Adenosine triphosphate + L-Glutamic acid => Adenosine diphosphate ribose + γ-Glutamylcysteine + Phosphate; catalysed by Glutamate--cysteine ligase (Gclm, Gclc); EC 6.3.2.2; in Cytoplasm
5. Glycine + Adenosine triphosphate + γ-Glutamylcysteine => Glutathione + Adenosine diphosphate + Phosphate; catalysed by Glutathione synthetase (Gss); EC 6.3.2.3; in Cytoplasm
6. L-Glutamic acid + NAD + Water => Ammonia + Oxoglutaric acid + NADH; catalysed by Glutamate dehydrogenase 1, mitochondrial (Glud1); EC 1.4.1.3; in Mitochondrion
7. L-Alanine + Oxoglutaric acid <=> Pyruvic acid + L-Glutamic acid; catalysed by Alanine aminotransferase 1; EC 2.6.1.2; in Cytoplasm
8. L-Glutamic acid => Carbon dioxide + γ-Aminobutyric acid; catalysed by Glutamate decarboxylase 1 (Hdc); EC 4.1.1.15; in Cytoplasm
9. Oxoglutaric acid + γ-Aminobutyric acid <=> L-Glutamic acid + Succinic acid semialdehyde; catalysed by 4-aminobutyrate aminotransferase, mitochondrial (Abat); in Cytoplasm
10. NAD + Water + Succinic acid semialdehyde => Succinic acid + Hydrogen Ion + NADH; catalysed by Succinate-semialdehyde dehydrogenase, mitochondrial (Aldh1a3); EC 1.2.1.24; in Mitochondrion
11. Adenosine triphosphate + L-Glutamic acid + Ammonia => L-Glutamine + Adenosine diphosphate + Phosphate; catalysed by Glutamine synthetase; EC 6.3.1.2; in Cytoplasm
12. Water + Adenosine triphosphate + L-Glutamine + Xanthylic acid => Adenosine monophosphate + Guanosine monophosphate + L-Glutamic acid + Pyrophosphate; catalysed by GMP synthase [glutamine-hydrolyzing] (Gmps); EC 6.3.5.2; in Cytoplasm
13. Water + 2 Adenosine triphosphate + L-Glutamine + Carbonic acid => Carbamoyl phosphate + L-Glutamic acid + 2 Adenosine diphosphate + Phosphoric acid; catalysed by CAD protein (Cps1); in Cytoplasm
14. tRNA(Gln) + L-Glutamine + Adenosine triphosphate => L-Glutaminyl-tRNA(Gln) + Adenosine monophosphate + Pyrophosphate; catalysed by Glutamine--tRNA ligase (Qars1); EC 6.1.1.18
15. L-Glutamine + Fructose 6-phosphate => Glucosamine 6-phosphate + L-Glutamic acid; catalysed by Glutamine--fructose-6-phosphate aminotransferase (Gfpt2); EC 2.6.1.16; in Cytoplasm
16. Acetyl-CoA + Glucosamine 6-phosphate => N-Acetyl-D-Glucosamine 6-Phosphate + Coenzyme A; catalysed by Glucosamine 6-phosphate N-acetyltransferase; EC 2.3.1.4; in Cell Membrane
17. 3 N-Acetyl-D-Glucosamine 6-Phosphate + 3 Adenosine diphosphate ribose => 3 Adenosine triphosphate + 3 Chitin; catalysed by N-acetyl-D-glucosamine kinase (Nagk); EC 2.7.1.59; in Cytoplasm
18. L-Glutamine + Water => L-Glutamic acid + Ammonia; catalysed by Glutaminase kidney isoform, mitochondrial (Gls); EC 3.5.1.2; in Mitochondrion
19. Oxoglutaric acid + Adenosine triphosphate + tRNA(Glu) => Adenosine monophosphate + L-Glutamyl-tRNA(Glu) + Pyrophosphate; catalysed by Glutamyl-tRNA synthetase 2, mitochondrial (Ears2); EC 6.1.1.17; in Cytoplasm
20. L-Aspartic acid + Oxoglutaric acid <=> L-Glutamic acid + Oxalacetic acid; catalysed by Aspartate aminotransferase, mitochondrial (Got1); in Cytoplasm
21. Carbon dioxide + 2 Adenosine triphosphate + Ammonia + Water => Carbamoyl phosphate + Phosphoric acid + 2 Adenosine diphosphate; catalysed by Carbamoyl-phosphate synthase [ammonia], mitochondrial (Cps1); EC 6.3.4.16; in Mitochondrion
22. Oxidized glutathione + NADPH <=> 2 Glutathione + NADP; catalysed by Glutathione reductase, mitochondrial (Dld); EC 1.8.1.7; in Mitochondrion

Linked pathways
Histidine Metabolism (SMP0000044) via L-Glutamic acid; Pyrimidine Metabolism (SMP0000046) via Carbamoyl phosphate; Purine Metabolism (SMP0000050) via 5-Phosphoribosylamine; Urea Cycle (SMP0000059) via L-Glutamic acid; Glutathione Metabolism (SMP0000015) via L-Glutamic acid; Arginine and Proline Metabolism (SMP0000020) via 1-Pyrroline-5-carboxylic acid, γ-Aminobutyric acid

Proteins
Glutamyl-tRNA synthetase 2, mitochondrial (Ears2, M0RAI4); Aldehyde dehydrogenase, mitochondrial (Aldh2, P11884); Glutamine--tRNA ligase (Qars1, Q66H61); GMP synthase [glutamine-hydrolyzing] (Gmps, Q4V7C6); Amidophosphoribosyltransferase (Ppat, P35433); Carbamoyl-phosphate synthase [ammonia], mitochondrial (Cps1, P07756); N-acetyl-D-glucosamine kinase (Nagk, P81799); Glutamine--fructose-6-phosphate aminotransferase [isomerizing] 2 (Gfpt2, Q4KMC4); Glutaminase kidney isoform, mitochondrial (Gls, P13264); Glutamate--cysteine ligase regulatory subunit (Gclm, P48508); Glutamate--cysteine ligase catalytic subunit (Gclc, P19468); Aspartate aminotransferase, cytoplasmic (Got1, P13221); Glutamate dehydrogenase 1, mitochondrial (Glud1, P10860); Glutamine-dependent NAD(+) synthetase (Nadsyn1, Q812E8); Aldehyde dehydrogenase family 1 member A3 (Aldh1a3, Q8K4D8); 4-aminobutyrate aminotransferase, mitochondrial (Abat, P50554); Histidine decarboxylase (Hdc, P16453); Dihydrolipoyl dehydrogenase, mitochondrial (Dld, Q6P6R2); Glutathione synthetase (Gss, P46413)

Metabolites
1-Pyrroline-5-carboxylic acid; 5-Phosphoribosylamine; Acetyl-CoA; Adenosine diphosphate; Adenosine diphosphate ribose; Adenosine monophosphate; Adenosine triphosphate; Ammonia; Carbamoyl phosphate; Carbon dioxide; Carbonic acid; Chitin; Coenzyme A; Fructose 6-phosphate; Glucosamine 6-phosphate; Glutathione; Glycine; Guanosine monophosphate; Hydrogen Ion; L-Alanine; L-Aspartic acid; L-Cysteine; L-Glutamic acid; L-Glutamine; N-Acetyl-D-Glucosamine 6-Phosphate; NAD; NADH; NADP; NADPH; Nicotinic acid adenine dinucleotide; Oxalacetic acid; Oxidized glutathione; Oxoglutaric acid; Phosphate; Phosphoribosyl pyrophosphate; Phosphoric acid; Pyrophosphate; Pyruvic acid; Succinic acid; Succinic acid semialdehyde; Water; Xanthylic acid; γ-Aminobutyric acid; γ-Glutamylcysteine

References
PMID 16601864, PMID 22391998, PMID 25763823, PMID 9164856, PMID 15489334, PMID 2191954, PMID 10898949, PMID 22673903, PMID 15057822